A KEGG organism pathway
Organism: Neisseria lisongii (Prokaryotes > Bacteria > Betaproteobacteria > Neisseria)
Projected from a reference pathway through KEGG orthologs, so not all of it need apply to this organism.

## Reaction sequence 1 (genes listed for only part of it)
1. 5-Phospho-alpha-D-ribose 1-diphosphate <=> 1-(5-Phospho-D-ribosyl)-ATP. 1-(5-Phospho-D-ribosyl)-ATP + Diphosphate <=> ATP + 5-Phospho-alpha-D-ribose 1-diphosphate (R01071, EC 2.4.2.17). Catalysed by ATP phosphoribosyltransferase: hisG (PJU73_01170); ATP phosphoribosyltransferase regulatory subunit: PJU73_02995.
2. 1-(5-Phospho-D-ribosyl)-ATP => Phosphoribosyl-AMP. 1-(5-Phospho-D-ribosyl)-ATP + H2O <=> Phosphoribosyl-AMP + Diphosphate (R04035, EC 3.6.1.31). Catalysed by phosphoribosyl-ATP pyrophosphohydrolase: PJU73_06065.
3. Phosphoribosyl-AMP => 5-(5-Phospho-D-ribosylaminoformimino)-1-(5-phosphoribosyl)-imidazole-4-carboxamide. Phosphoribosyl-AMP + H2O <=> 5-(5-Phospho-D-ribosylaminoformimino)-1-(5-phosphoribosyl)-imidazole-4-carboxamide (R04037, EC 3.5.4.19). Catalysed by phosphoribosyl-AMP cyclohydrolase: hisI (PJU73_06060).
4. 5-(5-Phospho-D-ribosylaminoformimino)-1-(5-phosphoribosyl)-imidazole-4-carboxamide <=> N-(5'-Phospho-D-1'-ribulosylformimino)-5-amino-1-(5''-phospho-D-ribosyl)-4-imidazolecarboxamide (R04640, EC 5.3.1.16). Catalysed by phosphoribosylformimino-5-aminoimidazole carboxamide ribotide isomerase: hisA (PJU73_06045).
5. N-(5'-Phospho-D-1'-ribulosylformimino)-5-amino-1-(5''-phospho-D-ribosyl)-4-imidazolecarboxamide => D-erythro-1-(Imidazol-4-yl)glycerol 3-phosphate. N-(5'-Phospho-D-1'-ribulosylformimino)-5-amino-1-(5''-phospho-D-ribosyl)-4-imidazolecarboxamide + L-Glutamine <=> D-erythro-1-(Imidazol-4-yl)glycerol 3-phosphate + 1-(5'-Phosphoribosyl)-5-amino-4-imidazolecarboxamide + L-Glutamate (R04558, EC 4.3.2.10). Catalysed by imidazole glycerol-phosphate synthase subunit HisF: hisF (PJU73_06050); imidazole glycerol-phosphate synthase subunit HisH: hisH (PJU73_06040).
6. D-erythro-1-(Imidazol-4-yl)glycerol 3-phosphate => 3-(Imidazol-4-yl)-2-oxopropyl phosphate. D-erythro-1-(Imidazol-4-yl)glycerol 3-phosphate <=> 3-(Imidazol-4-yl)-2-oxopropyl phosphate + H2O (R03457, EC 4.2.1.19). Catalysed by imidazoleglycerol-phosphate dehydratase: hisB (PJU73_06030).
7. 3-(Imidazol-4-yl)-2-oxopropyl phosphate <=> L-Histidinol phosphate. L-Histidinol phosphate + 2-Oxoglutarate <=> 3-(Imidazol-4-yl)-2-oxopropyl phosphate + L-Glutamate (R03243, EC 2.6.1.9). Catalysed by histidinol-phosphate aminotransferase: hisC (PJU73_06025).
8. L-Histidinol phosphate => L-Histidinol. Reaction R03013. No gene is listed for this step.
9. L-Histidinol => L-Histidinal. L-Histidinol + NAD+ <=> L-Histidinal + NADH + H+ (R03012, EC 1.1.1.23). Catalysed by histidinol dehydrogenase: hisD (PJU73_01165).
10. L-Histidinal => L-Histidine. L-Histidinal + H2O + NAD+ <=> L-Histidine + NADH + H+ (R01163, EC 1.1.1.23). Catalysed by histidinol dehydrogenase: hisD.

The pathway described above: Histidine metabolism - Neisseria lisongii
KEGG pathway nls00340
Class: Metabolism > Amino acid metabolism

## Modules complete in this genome
  Histidine biosynthesis, PRPP => histidine (M00026)
